Pathway: Fructose and mannose metabolism - Campylobacter hominis
KEGG pathway cha00051
Organism: Campylobacter hominis (Prokaryotes > Bacteria > Campylobacterota > Campylobacter)
Projected from a reference pathway through KEGG orthologs, so not all of it need apply to this organism.
Class: Metabolism > Carbohydrate metabolism

Reactions
- D-Mannose 6-phosphate <=> D-Mannose 1-phosphate (R01818, EC 5.4.2.8). Catalysed by phosphomannomutase / phosphoglucomutase: CHAB381_0418.
- D-Fructose 1,6-bisphosphate => D-Fructose 6-phosphate. D-Fructose 1,6-bisphosphate + H2O <=> D-Fructose 6-phosphate + Orthophosphate (R00762, EC 3.1.3.11). Catalysed by fructose-1,6-bisphosphatase I: fbp (CHAB381_0729).
- D-Fructose 1,6-bisphosphate <=> D-Glyceraldehyde 3-phosphate. D-Fructose 1,6-bisphosphate <=> Glycerone phosphate + D-Glyceraldehyde 3-phosphate (R01068, EC 4.1.2.13). Catalysed by fructose-bisphosphate aldolase, class II: fbaA (CHAB381_1220).
- D-Glyceraldehyde 3-phosphate <=> Glycerone phosphate (R01015, EC 5.3.1.1). Catalysed by triosephosphate isomerase (TIM): tpiA (CHAB381_0779).
- D-Fructose 1-phosphate <=> Glycerone phosphate + D-Glyceraldehyde (R02568, EC 4.1.2.13). Catalysed by fructose-bisphosphate aldolase, class II: fbaA.
- L-Fuculose 1-phosphate => (S)-Lactaldehyde + Glycerone phosphate. L-Fuculose 1-phosphate <=> Glycerone phosphate + (S)-Lactaldehyde (R02262, EC 4.1.2.17). Catalysed by L-fuculose-phosphate aldolase: CHAB381_0819.
- D-Allose 6-phosphate <=> D-Allulose 6-phosphate (R09030, EC 5.3.1.6). Catalysed by ribose 5-phosphate isomerase B: rpiB (CHAB381_1042).
